Organism: Mus musculus (translated from human by orthology)
Evidence: text mining, prediction, high-throughput screens or automatic expansion of pathway diagrams; not curated as such by hand

Text-mined or predicted regulation:
1. Transcription factors without a cited paper, each regulates transcription of [this gene product]: Ctcf, Egr1 [PAZAR, DoRothEA confidence D]

Target: Lypd4
Identifier: Q8BVP6
Protein name: Ly6/PLAUR domain-containing protein 4